One subsystem of AGORA2 Photobacterium damselae subsp damselae CIP 102761, a genome-scale metabolic model of Photobacterium damselae subsp damselae CIP 102761, version 2.01: 24 reactions and 23 genes.
Reactions are grouped by the subsystem they have in other AGORA2 strains.

1. (R)-2,3-Dihydroxy-3-methylpentanoate:NADP+ oxidoreductase, EC 1.1.1.86
   (R)-2,3-Dihydroxy-3-methylpentanoate + NADP+ ⇌ (R)-3-Hydroxy-3-methyl-2-oxopentanoate + H+ + NADPH  (cytoplasm)
   Genes: VDA_RS13220
   MetaNetX MNXR83171

2. (S)-2-Aceto-2-hydroxybutanoate isomerase, EC 1.1.1.86, 5.4.99.3
   (S)-2-Aceto-2-hydroxybutanoate ⇌ (R)-3-Hydroxy-3-methyl-2-oxopentanoate  (cytoplasm)
   Genes: VDA_RS13220
   MetaNetX MNXR76597

3. dihydroxy-acid dehydratase (2,3-dihydroxy-3-methylbutanoate), EC 4.2.1.9
   (R)-2,3-Dihydroxy-3-methylbutanoate → 3-methyl-2-oxobutanoate + H2O  (cytoplasm)
   Genes: VDA_RS12925
   MetaNetX MNXR68691

4. 3-methyl-2-oxobutanoate synthase, EC 2.3.3.13, 4.1.3.12
   3-Carboxy-3-hydroxy-4-methylpentanoate + CoA + H+ ⇌ 3-methyl-2-oxobutanoate + Acetyl-CoA + H2O  (cytoplasm)
   Genes: VDA_RS11235
   MetaNetX MNXR3135

5. Valine Transaminase, EC 2.6.1.42, 2.6.1.6
   2-Oxoglutarate + L-valine ⇌ 3-methyl-2-oxobutanoate + L-glutamate  (cytoplasm)
   Genes: VDA_RS12920
   KEGG R01214; MetaNetX MNXR96230

6. Valine-pyruvate aminotransferase, reversible, EC 2.6.1.66
   Pyruvate + L-valine ⇌ 3-methyl-2-oxobutanoate + L-alanine  (cytoplasm)
   Genes: VDA_RS13085
   MetaNetX MNXR5342

7. Isoleucine Transaminase, EC 2.6.1.42
   2-Oxoglutarate + L-isoleucine ⇌ 3-methyl-2-oxopentanoate + L-glutamate  (cytoplasm)
   Genes: VDA_RS12920
   Rhea 24804; KEGG R02199; MetaNetX MNXR96228

8. 2-oxoisovalerate dehydrogenase (acylating; 3-methyl-2-oxopentanoate), EC 1.2.1.25
   3-methyl-2-oxopentanoate + CoA + NAD+ → 2-methylbutanoyl-CoA(4-) + CO2 + NADH  (cytoplasm)
   MetaNetX MNXR79602

9. (S)-2-methylbutanoyl-CoA:oxygen 2,3-oxidoreductase, EC 1.3.8.1
   2 2-methylbutanoyl-CoA(4-) + O2 → 2 2-methylcrotonoyl-CoA(4-) + 2 H2O  (cytoplasm)
   Genes: VDA_RS04175 or VDA_RS01540
   MetaNetX MNXR79601

10. Leucine Transaminase, EC 2.6.1.42, 2.6.1.6, 2.6.1.67
   2-Oxoglutarate + L-leucine ⇌ 4-methyl-2-oxopentanoate + L-glutamate  (cytoplasm)
   Genes: VDA_RS12920
   Rhea 18324; KEGG R01090; MetaNetX MNXR96229

11. 2-oxoisovalerate dehydrogenase (acylating; 4-methyl-2-oxopentaoate), EC 1.2.1.25
   4-methyl-2-oxopentanoate + CoA + NAD+ ⇌ CO2 + Isovaleryl-CoA + NADH  (cytoplasm)
   MetaNetX MNXR3955

12. Dihydroxy-acid dehydratase (2,3-dihydroxy-3-methylpentanoate), EC 4.2.1.9
   (R)-2,3-Dihydroxy-3-methylpentanoate → 3-methyl-2-oxopentanoate + H2O  (cytoplasm)
   Genes: VDA_RS12925
   MetaNetX MNXR79704

13. 3 hydroxyisobutyrate dehydrogenase, EC 1.1.1.31
   3-hydroxy-2-methylpropanoate + NAD+ → 2-methyl-3-oxopropanoate + H+ + NADH  (cytoplasm)
   Genes: VDA_RS13140 or VDA_RS16620 or VDA_RS08775
   MetaNetX MNXR2960

14. 3-isopropylmalate dehydrogenase (EC 1.1.1.85)
   3-Carboxy-2-hydroxy-4-methylpentanoate + NAD+ ⇌ 3-Carboxy-4-methyl-2-oxopentanoate + H+ + NADH  (cytoplasm)
   Genes: VDA_RS11240
   MetaNetX MNXR3132

15. 3-isopropylmalate dehydratase, EC 4.2.1.33
   3-Carboxy-2-hydroxy-4-methylpentanoate ⇌ 2-Isopropylmaleate + H2O  (cytoplasm)
   Genes: VDA_RS11250 or VDA_RS11245 or (VDA_RS11245 and VDA_RS11250)
   MetaNetX MNXR3134

16. 2-isopropylmalate hydratase, EC 4.2.1.33
   2-Isopropylmaleate + H2O ⇌ 3-Carboxy-3-hydroxy-4-methylpentanoate  (cytoplasm)
   Genes: VDA_RS11250 or VDA_RS11245 or (VDA_RS11250 and VDA_RS11245)
   MetaNetX MNXR3133

17. ketol-acid reductoisomerase (2,3-dihydroxy-3-methylbutanoate), EC 1.1.1.86
   (R)-2,3-Dihydroxy-3-methylbutanoate + NADP+ ⇌ (S)-2-Acetolactate + H+ + NADPH  (cytoplasm)
   Genes: VDA_RS13220
   MetaNetX MNXR69294

18. 2-Acetolactate pyruvate-lyase (carboxylating), EC 2.2.1.6
   (S)-2-Acetolactate + Thiamine diphosphate ⇌ Hydroxy ethyl Thiamin diphosphate + Pyruvate  (cytoplasm)
   Genes: ((VDA_RS12910 or VDA_RS11220) and (VDA_RS11215 or VDA_RS12915)) or VDA_RS07490
   MetaNetX MNXR70454

19. (S)-2-Aceto-2-hydroxybutanoate pyruvate-lyase (carboxylating), EC 2.2.1.6
   2-Oxobutanoate + Hydroxy ethyl Thiamin diphosphate ⇌ (S)-2-Aceto-2-hydroxybutanoate + Thiamine diphosphate  (cytoplasm)
   Genes: (VDA_RS11220 or VDA_RS12910) and (VDA_RS12915 or VDA_RS11215)
   MetaNetX MNXR79679

20. pyruvatethiamin diphosphate acetaldehydetransferase, EC 2.2.1.6
   H+ + Pyruvate + Thiamine diphosphate → CO2 + Hydroxy ethyl Thiamin diphosphate  (cytoplasm)
   Genes: ((VDA_RS12915 or VDA_RS11215) and (VDA_RS11220 or VDA_RS12910)) or VDA_RS07490 or VDA_RS00115
   MetaNetX MNXR73600

21. Lipoamide synthase, EC 1.2.4.1
   S-Acetyldihydrolipoamide + Thiamine diphosphate → Hydroxy ethyl Thiamin diphosphate + lipoamide  (cytoplasm)
   Genes: VDA_RS00115
   MetaNetX MNXR79609

22. (S)-2-Acetolactate isomerase, EC 5.4.99.3, 1.1.1.86
   (S)-2-Acetolactate ⇌ 2-Oxo-3-hydroxyisovalerate  (cytoplasm)
   Genes: VDA_RS13220
   MetaNetX MNXR74397

23. ketol-acid reductoisomerase (2,3-dihydroxy-3-methylbutanoate), EC 1.1.1.86
   (R)-2,3-Dihydroxy-3-methylbutanoate + NADP+ ⇌ 2-Oxo-3-hydroxyisovalerate + H+ + NADPH  (cytoplasm)
   Genes: VDA_RS13220
   MetaNetX MNXR74267

24. 2-Methylacetyl-CoA thiolase, EC 2.3.1.16
   2-methylacetoacetyl-CoA(4-) + CoA → Acetyl-CoA + Propanoyl-CoA  (cytoplasm)
   Genes: VDA_RS16625 or VDA_RS07930 or VDA_RS13135 or VDA_RS08780
   MetaNetX MNXR342

Genes: VDA_RS13220, VDA_RS11235, VDA_RS11220, VDA_RS12910, VDA_RS12915, VDA_RS11215, VDA_RS07490, VDA_RS00115, VDA_RS04175, VDA_RS01540, VDA_RS12925, VDA_RS13140, VDA_RS16620, VDA_RS08775, VDA_RS12920, VDA_RS11240, VDA_RS11250, VDA_RS11245, VDA_RS16625, VDA_RS07930, VDA_RS13135, VDA_RS08780, VDA_RS13085

Subsystem: Valine, leucine, and isoleucine metabolism